Pentose and glucuronate interconversion in Paracoccus tibetensis

Class: Carbohydrate metabolism. Proteins placed by automatic annotation (unreviewed entries).

Member: mannonate dehydratase (EC 4.2.1.8). Genes: uxuA (SAMN05660710_02336, A0A1G5HVQ1)
  D-mannonate = 2-dehydro-3-deoxy-D-gluconate + H2O [RHEA:20097]
Member: glucuronate isomerase (EC 5.3.1.12). Genes: uxaC (SAMN05660710_00511, A0A1G5CCK9)
  aldehydo-D-galacturonate = keto-D-tagaturonate [RHEA:27702]
  D-glucuronate = D-fructuronate [RHEA:13049]
